One subsystem of EMBL GEMs Flexilinea flocculi TC1, a genome-scale metabolic model of Flexilinea flocculi TC1: 44 reactions and 32 genes.
The model file names no subsystems; reactions are grouped by the subsystem or pathway that their identifiers have in BiGG, VMH, KEGG or MetaCyc, so a group may be only a fragment of its pathway.

1. Acyl-[acyl-carrier-protein] synthetase (n-C14:0), EC 6.2.1.20
   Acyl carrier protein + ATP + Tetradecanoate (n-C14:0) → AMP + Myristoyl-ACP (n-C14:0ACP) + Diphosphate  (cytosol)

2. Acyl-[acyl-carrier-protein] synthetase  (n-C16:0), EC 6.2.1.20
   Acyl carrier protein + ATP + Hexadecanoate (n-C16:0) → AMP + Palmitoyl-ACP (n-C16:0ACP) + Diphosphate  (cytosol)

3. Acyl-[acyl-carrier-protein] synthetase  (n-C18:1)
   Acyl carrier protein + ATP + Octadecenoate (n-C18:1) → AMP + Cis-octadec-11-enoyl-[acyl-carrier protein] (n-C18:1) + Diphosphate  (cytosol)

4. Acyl-[acyl-carrier-protein] synthetase  (n-C18:0), EC 6.2.1.20
   Acyl carrier protein + ATP + Octadecanoate (n-C18:0) → AMP + Octadecanoyl-ACP (n-C18:0ACP) + Diphosphate  (cytosol)

5. Acyl-[acyl-carrier-protein] synthetase  (n-C12:0), EC 6.2.1.
   Acyl carrier protein + ATP + Dodecanoate (n-C12:0) → AMP + Dodecanoyl-ACP (n-C12:0ACP) + Diphosphate  (cytosol)

6. D-alanine-D-alanine ligase (reversible), EC 6.3.2.4
   2 D-Alanine + ATP ⇌ ADP + D-Alanyl-D-alanine + H+ + Phosphate  (cytosol)
   Genes: WP_062283469.1

7. UDP-N-acetylmuramoyl-L-alanyl-D-glutamyl-meso-2,6-diaminopimeloyl-D-alanyl-D-alanine synthetase, EC 6.3.2.10
   D-Alanyl-D-alanine + ATP + UDP-N-acetylmuramoyl-L-alanyl-D-gamma-glutamyl-meso-2,6-diaminopimelate → ADP + H+ + Phosphate + UDP-N-acetylmuramoyl-L-alanyl-D-glutamyl-meso-2,6-diaminopimeloyl-D-alanyl-D-alanine  (cytosol)
   Genes: WP_062283573.1

8. Phospho-N-acetylmuramoyl-pentapeptide-transferase (meso-2,6-diaminopimelate), EC 2.7.8.13
   Undecaprenyl phosphate + UDP-N-acetylmuramoyl-L-alanyl-D-glutamyl-meso-2,6-diaminopimeloyl-D-alanyl-D-alanine → Undecaprenyl-diphospho-N-acetylmuramoyl-L-alanyl-D-glutamyl-meso-2,6-diaminopimeloyl-D-alanyl-D-alanine + UMP  (cytosol)
   Genes: WP_062283576.1

9. UDP-N-acetylglucosamine-N-acetylmuramyl-(pentapeptide)pyrophosphoryl-undecaprenol N-acetylglucosamine transferase, EC 2.4.1.227
   UDP-N-acetyl-D-glucosamine + Undecaprenyl-diphospho-N-acetylmuramoyl-L-alanyl-D-glutamyl-meso-2,6-diaminopimeloyl-D-alanyl-D-alanine → H+ + Undecaprenyl-diphospho-N-acetylmuramoyl-(N-acetylglucosamine)-L-ala-D-glu-meso-2,6-diaminopimeloyl-D-ala-D-ala + UDP  (cytosol)
   Genes: WP_062282551.1 or WP_082174816.1

10. Ethanolamine ammonia-lyase, EC 4.3.1.7
   Ethanolamine → Acetaldehyde + Ammonium  (cytosol)

11. Fatty-acid-CoA ligase (tetradecenoate transport via vectoral Co-A coupling)
   ATP [cytosol] + CoA [cytosol] + H+ [periplasm] + Tetradecenoate (n-C14:1) [periplasm] → AMP [cytosol] + H+ [cytosol] + Diphosphate [cytosol] + Tetradecenoyl-CoA (n-C14:1CoA) [cytosol]

12. Fatty-acid-CoA thioesterase (tetradecenoate)
   H2O + Tetradecenoyl-CoA (n-C14:1CoA) → CoA + H+ + Tetradecenoate (n-C14:1)  (cytosol)

13. Fatty-acid-CoA ligase (hexadecenoate transport via vectoral Co-A coupling)
   ATP [cytosol] + CoA [cytosol] + H+ [periplasm] + Hexadecenoate (n-C16:1) [periplasm] → AMP [cytosol] + H+ [cytosol] + Hexadecenoyl-CoA (n-C16:1CoA) [cytosol] + Diphosphate [cytosol]

14. Fatty-acid-CoA thioesterase (hexadecenoate)
   H2O + Hexadecenoyl-CoA (n-C16:1CoA) → CoA + H+ + Hexadecenoate (n-C16:1)  (cytosol)

15. Acyl-[acyl-carrier-protein] synthetase  (n-C16:1)
   Acyl carrier protein + ATP + Hexadecenoate (n-C16:1) → AMP + Cis-hexadec-9-enoyl-[acyl-carrier protein] (n-C16:1) + Diphosphate  (cytosol)

16. Glucosamine-1-phosphate N-acetyltransferase, EC 2.3.1.157
   Acetyl-CoA + D-Glucosamine 1-phosphate → N-Acetyl-D-glucosamine 1-phosphate + CoA + H+  (cytosol)
   Genes: WP_062276878.1 or WP_062281837.1

17. UDP-N-acetylglucosamine diphosphorylase, EC 2.7.7.23
   N-Acetyl-D-glucosamine 1-phosphate + H+ + UTP → Diphosphate + UDP-N-acetyl-D-glucosamine  (cytosol)
   Genes: WP_062276878.1 or WP_062281837.1

18. UDP-N-acetylglucosamine 1-carboxyvinyltransferase, EC 2.5.1.7
   Phosphoenolpyruvate + UDP-N-acetyl-D-glucosamine → Phosphate + UDP-N-acetyl-3-O-(1-carboxyvinyl)-D-glucosamine  (cytosol)
   Genes: WP_062279665.1

19. UDP-N-acetylenolpyruvoylglucosamine reductase, EC 1.3.1.98
   H+ + NADPH + UDP-N-acetyl-3-O-(1-carboxyvinyl)-D-glucosamine → NADP+ + UDP-N-acetylmuramate  (cytosol)

20. UDP-N-acetylmuramoyl-L-alanine synthetase, EC 6.3.2.8
   L-Alanine + ATP + UDP-N-acetylmuramate → ADP + H+ + Phosphate + UDP-N-acetylmuramoyl-L-alanine  (cytosol)
   Genes: WP_062283590.1

21. UDP-N-acetylmuramoyl-L-alanyl-D-glutamate synthetase, EC 6.3.2.9
   ATP + D-Glutamate + UDP-N-acetylmuramoyl-L-alanine → ADP + H+ + Phosphate + UDP-N-acetylmuramoyl-L-alanyl-D-glutamate  (cytosol)
   Genes: WP_082174815.1

22. UDP-N-acetylmuramoyl-L-alanyl-D-glutamyl-meso-2,6-diaminopimelate synthetase, EC 6.3.2.13
   Meso-2,6-Diaminoheptanedioate + ATP + UDP-N-acetylmuramoyl-L-alanyl-D-glutamate → ADP + H+ + Phosphate + UDP-N-acetylmuramoyl-L-alanyl-D-gamma-glutamyl-meso-2,6-diaminopimelate  (cytosol)
   Genes: WP_062283909.1

23. Alpha-D-glucose cytidylyltransferase, EC 2.7.7.33
   CTP + D-Glucose 1-phosphate + H+ ⇌ Diphosphate + CDP-glucose  (cytosol)
   Genes: WP_062277913.1

24. CDP glucose 4 6 dehydratase, EC 4.2.1.45
   CDP-glucose → H2O + CDP-4-dehydro-6-deoxy-D-glucose  (cytosol)

25. CDP 4 dehydro 6 deoxyglucose reductase
   H+ + NADH + CDP-4-dehydro-6-deoxy-D-glucose → H2O + NAD+ + CDP-4-dehydro-3-6-dideoxy-D-glucose  (cytosol)

26. CDP abequose synthase
   H+ + NADH + CDP-4-dehydro-3-6-dideoxy-D-glucose → NAD+ + CDP-abequose  (cytosol)

27. Abequosyl transferase
   CDP-abequose + Undecaprenyl diphosphate galactose-rhamnose-mannose → CDP + H+ + Undecaprenyl diphosphate galactose-rhamnose-mannose-abequose  (cytosol)

28. O-antigen Acetyl-Transferase
   Acetyl-CoA + Undecaprenyl diphosphate galactose-rhamnose-mannose-abequose → CoA + Undecaprenyl diphosphate galactose-rhamnose-mannose-abequose-acetyl  (cytosol)

29. Glucose-1-phosphate thymidylyltransferase, EC 2.7.7.24
   DTTP + D-Glucose 1-phosphate + H+ → DTDPglucose + Diphosphate  (cytosol)
   Genes: WP_062277913.1 or WP_062277922.1 or WP_062277944.1

30. DTDPglucose 4,6-dehydratase, EC 4.2.1.46
   DTDPglucose → DTDP-4-dehydro-6-deoxy-D-glucose + H2O  (cytosol)
   Genes: WP_062277926.1 or WP_062277941.1 or WP_062279592.1 or WP_062280819.1 or WP_062284124.1

31. DTDP-4-dehydrorhamnose 3,5-epimerase, EC 5.1.3.13
   DTDP-4-dehydro-6-deoxy-D-glucose → DTDP-4-dehydro-6-deoxy-L-mannose  (cytosol)
   Genes: WP_062277908.1 or WP_062277929.1

32. DTDP-4-dehydrorhamnose reductase, EC 1.1.1.133
   DTDP-4-dehydro-6-deoxy-L-mannose + H+ + NADPH → DTDP-L-rhamnose + NADP+  (cytosol)
   Genes: WP_062277919.1 or WP_062283746.1

33. Rhamnosyl transferase
   DTDP-L-rhamnose + Undecaprenyl diphosphate galactose → DTDP + H+ + Undecaprenyl diphosphate galactose-rhamnose  (cytosol)

34. Mannosyl transferase
   GDP-D-mannose + Undecaprenyl diphosphate galactose-rhamnose → GDP + H+ + Undecaprenyl diphosphate galactose-rhamnose-mannose  (cytosol)

35. UTP-glucose-1-phosphate uridylyltransferase (irreversible), EC 2.7.7.9
   D-Glucose 1-phosphate + H+ + UTP → Diphosphate + UDPglucose  (cytosol)
   Genes: WP_062277353.1

36. UDPglucose 6-dehydrogenase, EC 1.1.1.22
   H2O + 2 NAD+ + UDPglucose → 3 H+ + 2 NADH + UDP-D-glucuronate  (cytosol)
   Genes: WP_062277489.1 or WP_062279872.1

37. Glutamine-fructose-6-phosphate transaminase, EC 2.6.1.16
   D-Fructose 6-phosphate + L-Glutamine → D-Glucosamine 6-phosphate + L-Glutamate  (cytosol)
   Genes: WP_062283407.1

38. Phosphoglucosamine mutase, EC 5.4.2.10
   D-Glucosamine 1-phosphate ⇌ D-Glucosamine 6-phosphate  (cytosol)

39. Glutamate racemase, EC 5.1.1.3
   D-Glutamate ⇌ L-Glutamate  (cytosol)
   Genes: WP_062278212.1

40. Undecaprenyl-diphosphatase
   H2O + Undecaprenyl diphosphate → H+ + Phosphate + Undecaprenyl phosphate  (cytosol)
   Genes: WP_062277847.1 or WP_062278984.1

41. Undecaprenol-phosphate galactosephosphotransferase
   2 H+ + Undecaprenyl phosphate + UDPgalactose → UMP + Undecaprenyl diphosphate galactose  (cytosol)

42. Undecaprenyl-diphosphatase (periplasm)
   H2O + Undecaprenyl diphosphate → H+ + Phosphate + Undecaprenyl phosphate  (extracellular space)
   Genes: WP_062278984.1

43. GDP-mannose phyrophosphatase, EC 3.6.1.21
   GDP-D-mannose + H2O → GMP + 2 H+ + D-Mannose 1-phosphate  (cytosol)

44. Mannose-1-phosphate guanylyltransferase (GDP), EC 2.7.7.22
   GDP + H+ + D-Mannose 1-phosphate → GDP-D-mannose + Phosphate  (cytosol)
   Genes: WP_062283473.1 or WP_082174727.1

Genes: WP_062283469.1, WP_062276878.1, WP_062281837.1, WP_062277913.1, WP_062277922.1, WP_062277944.1, WP_062277353.1, WP_062283407.1, WP_062278212.1, WP_062283473.1, WP_082174727.1, WP_062283576.1, WP_062277908.1, WP_062277929.1, WP_062277919.1, WP_062283746.1, WP_062277926.1, WP_062277941.1, WP_062279592.1, WP_062280819.1, WP_062284124.1, WP_062283909.1, WP_062279665.1, WP_062282551.1, WP_082174816.1, WP_082174815.1, WP_062283590.1, WP_062277847.1, WP_062278984.1, WP_062277489.1, WP_062279872.1, WP_062283573.1

Subsystem: Cell Envelope Biosynthesis